Clusters of the STRING functional association network
Organism: Cynara cardunculus var. scolymus

Cytidine deamination, and CYTH domain: Ccrd_020536, Ccrd_016364, Ccrd_003988, Ccrd_017303, Ccrd_013698
Porphyrin and chlorophyll metabolism, and Cytochrome complex assembly: Ccrd_024549, Ccrd_007955, Ccrd_007156, Ccrd_006939, Ccrd_006421, Ccrd_005095, Ccrd_003873, Ccrd_003376, Ccrd_003180, Ccrd_002891, Ccrd_001214, Ccrd_001173, Ccrd_000864, Ccrd_000824, Ccrd_023852, Ccrd_023663, Ccrd_023533, Ccrd_023150, Ccrd_022672, Ccrd_022333, Ccrd_022098, Ccrd_020973, Ccrd_019235, Ccrd_018956, Ccrd_018010, Ccrd_017240, Ccrd_016069, Ccrd_015692, Ccrd_015531, Ccrd_013563, Ccrd_012569, Ccrd_011485, Ccrd_010578, Ccrd_009799, Ccrd_024837, Ccrd_005430, Ccrd_000341, Ccrd_000829, Ccrd_022099, Ccrd_019195, Ccrd_014983, Ccrd_012134, Ccrd_011346, Ccrd_009920, Ccrd_009679, Ccrd_026439, Ccrd_006588, Ccrd_004572, Ccrd_004041, Ccrd_002044, Ccrd_012585, Ccrd_011606, Ccrd_011089
Porphyrin and chlorophyll metabolism, and Metabolism of porphyrins: Ccrd_007955, Ccrd_006939, Ccrd_006421, Ccrd_005095, Ccrd_003873, Ccrd_003376, Ccrd_003180, Ccrd_002891, Ccrd_001214, Ccrd_000864, Ccrd_000824, Ccrd_023852, Ccrd_023663, Ccrd_023533, Ccrd_023150, Ccrd_022333, Ccrd_022098, Ccrd_020973, Ccrd_019235, Ccrd_018956, Ccrd_017240, Ccrd_015531, Ccrd_013563, Ccrd_012569, Ccrd_010578, Ccrd_009799, Ccrd_005430, Ccrd_000341, Ccrd_000829, Ccrd_022099, Ccrd_019195, Ccrd_014983, Ccrd_012134, Ccrd_011346, Ccrd_009920, Ccrd_009679, Ccrd_026439, Ccrd_006588, Ccrd_004572, Ccrd_004041, Ccrd_002044, Ccrd_011606, Ccrd_011089
Porphyrin and chlorophyll metabolism, and Heme biosynthesis: Ccrd_007955, Ccrd_006939, Ccrd_006421, Ccrd_005095, Ccrd_003873, Ccrd_003376, Ccrd_003180, Ccrd_002891, Ccrd_001214, Ccrd_000864, Ccrd_023663, Ccrd_023533, Ccrd_023150, Ccrd_022098, Ccrd_020973, Ccrd_019235, Ccrd_018956, Ccrd_017240, Ccrd_015531, Ccrd_013563, Ccrd_012569, Ccrd_010578, Ccrd_009799, Ccrd_000341, Ccrd_000829, Ccrd_022099, Ccrd_014983, Ccrd_011346, Ccrd_009920, Ccrd_009679, Ccrd_026439, Ccrd_006588, Ccrd_004572, Ccrd_004041, Ccrd_002044, Ccrd_011606, Ccrd_011089
Heme biosynthetic process, and uroporphyrinogen-III synthase activity: Ccrd_006421, Ccrd_005095, Ccrd_003873, Ccrd_003376, Ccrd_003180, Ccrd_001214, Ccrd_000864, Ccrd_023663, Ccrd_023533, Ccrd_022098, Ccrd_019235, Ccrd_018956, Ccrd_017240, Ccrd_015531, Ccrd_013563, Ccrd_010578, Ccrd_000829, Ccrd_022099, Ccrd_011346, Ccrd_009920, Ccrd_009679, Ccrd_026439, Ccrd_006588, Ccrd_004572, Ccrd_011606
Protoporphyrinogen IX metabolic process, and Siroheme metabolic process: Ccrd_005095, Ccrd_003873, Ccrd_003376, Ccrd_023663, Ccrd_019235, Ccrd_017240, Ccrd_013563, Ccrd_010578, Ccrd_000829, Ccrd_022099, Ccrd_011346, Ccrd_009679, Ccrd_026439, Ccrd_006588, Ccrd_004572, Ccrd_011606
Heme biosynthesis: Ccrd_005095, Ccrd_003873, Ccrd_003376, Ccrd_019235, Ccrd_013563, Ccrd_010578, Ccrd_000829, Ccrd_011346, Ccrd_009679, Ccrd_006588, Ccrd_011606
Siroheme metabolic process, and uroporphyrinogen-III synthase activity: Ccrd_003873, Ccrd_019235, Ccrd_010578, Ccrd_000829, Ccrd_011346, Ccrd_009679
Protoporphyrinogen oxidase, and Coproporphyrinogen oxidase activity: Ccrd_005095, Ccrd_003376, Ccrd_013563, Ccrd_006588, Ccrd_011606
Glutamyl-tRNA reductase, and glutamyl-tRNA aminoacylation: Ccrd_023663, Ccrd_017240, Ccrd_022099, Ccrd_026439, Ccrd_004572
Magnesium chelatase activity, and Von Willebrand factor, type A: Ccrd_003180, Ccrd_000864, Ccrd_022098, Ccrd_018956, Ccrd_015531
Mixed, incl. Chlorophyll catabolic process, and Chlorophyll biosynthesis: Ccrd_007955, Ccrd_006939, Ccrd_002891, Ccrd_023150, Ccrd_020973, Ccrd_012569, Ccrd_009799, Ccrd_000341, Ccrd_014983, Ccrd_004041, Ccrd_002044, Ccrd_011089
Mixed, incl. Chlorophyllase, and Oxidoreductase activity, acting on CH or CH2 groups, with an iron-sulfur protein as acceptor: Ccrd_007955, Ccrd_006939, Ccrd_023150, Ccrd_009799, Ccrd_002044
Chlorophyll catabolic process: Ccrd_020973, Ccrd_012569, Ccrd_000341, Ccrd_014983, Ccrd_004041
Cytochrome c-type biogenesis protein CcsA/CcmC, and Cytochrome complex assembly: Ccrd_007156, Ccrd_001173, Ccrd_022672, Ccrd_018010, Ccrd_015692, Ccrd_012585
Mixed, incl. GUN4-like, and CGLD27-like: Ccrd_008096, Ccrd_003429, Ccrd_020063, Ccrd_009718, Ccrd_020744, Ccrd_015990
Mitochondrial ribosome: Ccrd_008951, Ccrd_000846, Ccrd_000847, Ccrd_021642, Ccrd_013489, Ccrd_008816, Ccrd_023717, Ccrd_022042, Ccrd_013123, Ccrd_005742
SOUL heme-binding protein, and Heme oxidation: Ccrd_004175, Ccrd_020421, Ccrd_009563, Ccrd_019956, Ccrd_006872
Mixed, incl. Ribosomal protein L23, and Ribosomal protein/NADH dehydrogenase domain: Ccrd_008951, Ccrd_021642, Ccrd_013489, Ccrd_022042, Ccrd_005742
Mixed, incl. Ribulose bisphosphate carboxylase small subunit, domain, and RuBisCO: Ccrd_025304, Ccrd_003149, Ccrd_000825, Ccrd_000678, Ccrd_022795, Ccrd_021370, Ccrd_021037, Ccrd_020598, Ccrd_015884, Ccrd_014995, Ccrd_013224, Ccrd_012716, Ccrd_025782, Ccrd_025500, Ccrd_021639, Ccrd_006080
RuBisCO, and Ribulose bisphosphate carboxylase small subunit, domain: Ccrd_025304, Ccrd_000825, Ccrd_021037, Ccrd_014995, Ccrd_025782
Protein CbbY-like, and Amidohydrolase: Ccrd_003149, Ccrd_022795, Ccrd_021370, Ccrd_015884, Ccrd_006080
Complex I biogenesis: Ccrd_026319, Ccrd_025272, Ccrd_025006, Ccrd_024192, Ccrd_008921, Ccrd_008765, Ccrd_006935, Ccrd_006492, Ccrd_006519, Ccrd_006479, Ccrd_006558, Ccrd_005511, Ccrd_005142, Ccrd_003329, Ccrd_002556, Ccrd_001932, Ccrd_001544, Ccrd_001515, Ccrd_001132, Ccrd_000673, Ccrd_023021, Ccrd_022308, Ccrd_019732, Ccrd_018606, Ccrd_017849, Ccrd_017802, Ccrd_017367, Ccrd_015013, Ccrd_014497, Ccrd_014080, Ccrd_014131, Ccrd_013605, Ccrd_011432, Ccrd_010879, Ccrd_010272, Ccrd_010274, Ccrd_004294, Ccrd_003596, Ccrd_001235, Ccrd_000633, Ccrd_020965, Ccrd_019245, Ccrd_017543, Ccrd_013488, Ccrd_013018, Ccrd_012985, Ccrd_010283, Ccrd_026145, Ccrd_026013, Ccrd_024865, Ccrd_025758, Ccrd_008925, Ccrd_006684, Ccrd_006593, Ccrd_022291, Ccrd_020957, Ccrd_018340, Ccrd_009599
Complex I biogenesis: Ccrd_026319, Ccrd_025272, Ccrd_025006, Ccrd_024192, Ccrd_006935, Ccrd_006492, Ccrd_006519, Ccrd_006479, Ccrd_006558, Ccrd_005511, Ccrd_005142, Ccrd_003329, Ccrd_001932, Ccrd_001544, Ccrd_001515, Ccrd_001132, Ccrd_000673, Ccrd_023021, Ccrd_022308, Ccrd_019732, Ccrd_018606, Ccrd_017849, Ccrd_017802, Ccrd_017367, Ccrd_015013, Ccrd_014497, Ccrd_014080, Ccrd_014131, Ccrd_013605, Ccrd_011432, Ccrd_010879, Ccrd_010272, Ccrd_010274, Ccrd_004294, Ccrd_003596, Ccrd_001235, Ccrd_020965, Ccrd_019245, Ccrd_017543, Ccrd_013488, Ccrd_013018, Ccrd_012985, Ccrd_010283, Ccrd_026145, Ccrd_026013, Ccrd_024865, Ccrd_025758, Ccrd_008925, Ccrd_006593, Ccrd_022291, Ccrd_020957, Ccrd_018340, Ccrd_009599
Complex I biogenesis: Ccrd_026319, Ccrd_025006, Ccrd_024192, Ccrd_006935, Ccrd_006519, Ccrd_006558, Ccrd_005511, Ccrd_005142, Ccrd_003329, Ccrd_001932, Ccrd_001544, Ccrd_001515, Ccrd_001132, Ccrd_000673, Ccrd_023021, Ccrd_019732, Ccrd_018606, Ccrd_017849, Ccrd_017802, Ccrd_017367, Ccrd_014497, Ccrd_014080, Ccrd_014131, Ccrd_013605, Ccrd_011432, Ccrd_010879, Ccrd_010272, Ccrd_010274, Ccrd_003596, Ccrd_001235, Ccrd_020965, Ccrd_019245, Ccrd_017543, Ccrd_013488, Ccrd_013018, Ccrd_012985, Ccrd_010283, Ccrd_026145, Ccrd_026013, Ccrd_025758, Ccrd_006593, Ccrd_022291, Ccrd_020957, Ccrd_009599
NADH dehydrogenase complex, and Molybdopterin oxidoreductase: Ccrd_026319, Ccrd_024192, Ccrd_006935, Ccrd_006519, Ccrd_006558, Ccrd_005511, Ccrd_005142, Ccrd_003329, Ccrd_001932, Ccrd_001544, Ccrd_001515, Ccrd_001132, Ccrd_000673, Ccrd_023021, Ccrd_019732, Ccrd_018606, Ccrd_017849, Ccrd_017802, Ccrd_017367, Ccrd_014497, Ccrd_014080, Ccrd_014131, Ccrd_013605, Ccrd_011432, Ccrd_010879, Ccrd_010272, Ccrd_003596, Ccrd_001235, Ccrd_020965, Ccrd_019245, Ccrd_017543, Ccrd_013018, Ccrd_012985, Ccrd_010283, Ccrd_026145, Ccrd_025758, Ccrd_006593, Ccrd_022291, Ccrd_009599
NADH dehydrogenase complex, and Molybdopterin oxidoreductase: Ccrd_024192, Ccrd_006935, Ccrd_006519, Ccrd_006558, Ccrd_005511, Ccrd_005142, Ccrd_003329, Ccrd_001932, Ccrd_001544, Ccrd_000673, Ccrd_019732, Ccrd_018606, Ccrd_017849, Ccrd_017802, Ccrd_017367, Ccrd_014497, Ccrd_014080, Ccrd_014131, Ccrd_013605, Ccrd_011432, Ccrd_010879, Ccrd_010272, Ccrd_003596, Ccrd_001235, Ccrd_020965, Ccrd_019245, Ccrd_017543, Ccrd_013018, Ccrd_012985, Ccrd_026145, Ccrd_025758, Ccrd_006593, Ccrd_022291, Ccrd_009599
NADH dehydrogenase complex: Ccrd_024192, Ccrd_006519, Ccrd_006558, Ccrd_005511, Ccrd_003329, Ccrd_001932, Ccrd_019732, Ccrd_017849, Ccrd_017367, Ccrd_014497, Ccrd_014080, Ccrd_013605, Ccrd_011432, Ccrd_003596, Ccrd_001235, Ccrd_020965, Ccrd_019245, Ccrd_013018, Ccrd_012985, Ccrd_025758
NADH dehydrogenase complex: Ccrd_024192, Ccrd_006519, Ccrd_006558, Ccrd_005511, Ccrd_003329, Ccrd_001932, Ccrd_017849, Ccrd_017367, Ccrd_014080, Ccrd_013605, Ccrd_003596, Ccrd_020965, Ccrd_019245, Ccrd_013018, Ccrd_025758
NADH dehydrogenase complex: Ccrd_024192, Ccrd_006519, Ccrd_005511, Ccrd_001932, Ccrd_017849, Ccrd_017367, Ccrd_014080, Ccrd_013605, Ccrd_020965, Ccrd_025758
Mixed, incl. GRIM-19 protein, and NDUFB9, LYR domain: Ccrd_001932, Ccrd_017849, Ccrd_017367, Ccrd_013605, Ccrd_020965
Mitochondrial electron transport, NADH to ubiquinone, and GRIM-19 protein: Ccrd_006935, Ccrd_005142, Ccrd_001544, Ccrd_018606, Ccrd_017802, Ccrd_010879, Ccrd_017543, Ccrd_026145, Ccrd_006593, Ccrd_009599
Mixed, incl. GRIM-19 protein, and NDUFB9, LYR domain: Ccrd_006935, Ccrd_001544, Ccrd_017543, Ccrd_026145, Ccrd_006593
Proton-conducting membrane transporter, and NADH-quinone oxidoreductase, subunit D: Ccrd_025272, Ccrd_015013, Ccrd_004294, Ccrd_024865, Ccrd_018340
Uncharacterized protein At4g37920-like, and NADH dehydrogenase: Ccrd_012733, Ccrd_023942, Ccrd_010079, Ccrd_026015, Ccrd_022290
Cytochrome-c oxidase activity, and Cytochrome b/b6-like domain superfamily: Ccrd_025893, Ccrd_022997, Ccrd_015290, Ccrd_024758, Ccrd_010357
Cytochrome complex, and Cytochrome c-like domain superfamily: Ccrd_026133, Ccrd_024424, Ccrd_007401, Ccrd_007314, Ccrd_005103, Ccrd_004466, Ccrd_004085, Ccrd_003357, Ccrd_002195, Ccrd_023288, Ccrd_020443, Ccrd_020383, Ccrd_019916, Ccrd_019460, Ccrd_017987, Ccrd_017325, Ccrd_016186, Ccrd_015648, Ccrd_015197, Ccrd_014797, Ccrd_012717, Ccrd_011155, Ccrd_010625, Ccrd_010223, Ccrd_009952, Ccrd_004942, Ccrd_022046, Ccrd_015646, Ccrd_012407, Ccrd_012345, Ccrd_009667, Ccrd_025385, Ccrd_005547, Ccrd_015738
Cytochrome complex, and Cytochrome c-like domain superfamily: Ccrd_024424, Ccrd_007401, Ccrd_007314, Ccrd_005103, Ccrd_004466, Ccrd_003357, Ccrd_002195, Ccrd_023288, Ccrd_020443, Ccrd_020383, Ccrd_019916, Ccrd_019460, Ccrd_017325, Ccrd_015648, Ccrd_015197, Ccrd_014797, Ccrd_012717, Ccrd_011155, Ccrd_010625, Ccrd_009952, Ccrd_004942, Ccrd_022046, Ccrd_015646, Ccrd_012407, Ccrd_012345, Ccrd_009667, Ccrd_025385, Ccrd_005547, Ccrd_015738
Cytochrome complex, and Cytochrome c-like domain superfamily: Ccrd_007314, Ccrd_005103, Ccrd_004466, Ccrd_002195, Ccrd_020443, Ccrd_020383, Ccrd_019916, Ccrd_014797, Ccrd_012717, Ccrd_011155, Ccrd_010625, Ccrd_009952, Ccrd_004942, Ccrd_022046, Ccrd_015646, Ccrd_012407, Ccrd_012345, Ccrd_025385, Ccrd_005547
Cytochrome complex: Ccrd_020443, Ccrd_020383, Ccrd_010625, Ccrd_015646, Ccrd_012345, Ccrd_005547
